# LOC103864545 targets

Organism: Brassica rapa
Source: PlantRegMap

Genes with the motif in their promoter (742):
LOC103867243, LOC103846119, LOC103836991, LOC103863706, LOC103853703, LOC103852725, LOC103849253, LOC103841381, LOC103848864, LOC103842143, LOC103840242, LOC103837522, LOC103858865, LOC103860133, LOC103855149, LOC103844532, LOC103832951, LOC103854623, LOC103837283, LOC103830366, LOC103836770, LOC103862085, LOC103863306, LOC103866193, LOC103834968,
LOC103840573, LOC103832254, LOC103856578, LOC103868274, LOC103857839, LOC103856119, LOC103830822, LOC103861626, LOC103859420, LOC103836330, LOC103875382, LOC103853627, LOC103869482, LOC103846469, LOC103870191, LOC103854912, LOC103868597, LOC103859746, LOC103832018, LOC103854692, LOC103861638, LOC103828082, LOC103842626, LOC103871007, LOC103850943,
LOC103863374, LOC103865825, LOC103851069, LOC103870293, LOC103839463, LOC103872640, LOC103871764, LOC103862805, LOC103868812, LOC103874714, LOC103844306, LOC103870656, LOC103827561, LOC103864364, LOC103848347, LOC103871834, LOC103867910, LOC103872649, LOC103839354, LOC103867752, LOC103870907, LOC103828156, LOC103853683, LOC103838491, LOC103868829,
LOC103870736, LOC103874558, LOC103846461, LOC103829805, LOC103873106, LOC103837202, TRNAR-CCG, LOC103861633, LOC103841159, LOC103850402, LOC103844844, LOC103842362, LOC103864630, LOC103832480, LOC103839379, LOC103861461, LOC103872196, LOC103848457, LOC103840777, LOC103834515, LOC103847464, LOC103867969, LOC103868342, LOC103828239, LOC103834272,
LOC103840548, LOC103859417, LOC103871203, LOC103861445, LOC103875050, LOC103854131, LOC103832269, LOC103845808, LOC103830882, LOC103860740, LOC103843450, LOC103846707, LOC103833949, LOC103843781, LOC103847111, LOC103863956, LOC103836905, LOC103869939, LOC103858885, LOC103829787, LOC103864753, LOC103834376, LOC103862826, LOC103866760, LOC103855981,
LOC103857219, LOC103851628, LOC103856400, LOC103842858, LOC103858866, LOC103843846, LOC103870306, LOC103866856, LOC103842592, LOC103856850, LOC103831388, LOC103844125, LOC103859748, LOC103831243, LOC103829902, LOC103846877, LOC103852708, LOC103836926, LOC103860057, LOC103857367, LOC103847603, LOC103857956, LOC103870131, LOC103871873, LOC103846901,
TRNAE-CUC, LOC103854500, LOC103849252, LOC103869602, LOC103828178, LOC103837320, LOC103854419, TRNAK-UUU, LOC103859765, LOC103828645, LOC103845632, LOC103848552, LOC103838273, LOC103866417, LOC103869933, LOC103833355, LOC103844925, LOC103853863, LOC103827643, LOC103830704, LOC103841161, LOC103827658, LOC103839788, LOC103829413, LOC103851262,
LOC103833070, LOC103857328, LOC103861654, LOC103859623, LOC103866848, LOC103836235, LOC103828321, LOC103851733, LOC103857268, LOC103856009, LOC103858471, LOC103874446, LOC103859231, LOC103832141, LOC103849721, LOC103861248, LOC103864253, LOC103842627, LOC103861939, LOC103841648, LOC103839064, LOC103868116, LOC103867156, LOC103846883, LOC103870415,
LOC103848941, LOC103866236, LOC103833310, LOC103861688, LOC103843890, LOC103854704, LOC103834715, LOC103871162, LOC103835908, LOC103874560, LOC103857026, LOC103868516, LOC103867065, LOC103858793, LOC103827540, LOC103841483, LOC103837975, LOC103871175, LOC103850956, LOC103870729, LOC103849702, LOC103843295, LOC103835103, LOC103871009, LOC103828259,
LOC103837434, LOC103857858, LOC103854716, LOC103861149, LOC103861502, LOC103859814, LOC103833369, LOC103862910, LOC103828070, LOC103853812, LOC103869831, LOC103853054, LOC103832789, LOC103872647, LOC103839151, LOC103855994, LOC103862482, LOC103827965, LOC103850159, LOC103835787, LOC103869920, LOC103839235, LOC103851530, LOC103858887, LOC103853927,
LOC103858374, LOC103862524, LOC103834160, LOC103872250, LOC103859780, LOC103865128, LOC103863286, LOC103868266, LOC103836322, LOC103874674, LOC103869637, LOC103838778, LOC103855704, LOC103849350, LOC103863023, LOC103837321, LOC103846124, LOC103829943, LOC103838679, LOC103856621, LOC103858303, LOC103854127, LOC103873808, LOC103863584, LOC103847001,
LOC103870625, LOC103874494, LOC103857831, LOC103842553, LOC103853824, LOC103839668, LOC103862497, LOC103839347, TRNAD-GUC, LOC103874617, LOC103846717, LOC103832799, LOC103849243, LOC103858973, TRNAI-AAU, LOC103835208, LOC103844816, LOC103871309, LOC103867634, LOC103866210, LOC103841532, LOC103842414, LOC103849355, LOC103866235, LOC103839592,
LOC103832417, LOC103875114, LOC103868470, LOC103834404, LOC103868273, LOC103839291, LOC103843905, LOC103873765, LOC103838710, LOC103860451, LOC103853868, LOC103849308, LOC103832727, LOC103872852, LOC103858933, LOC103875054, LOC103827979, LOC103829384, LOC103859414, LOC103842914, LOC103835862, LOC103867695, LOC103875278, LOC103842229, LOC103863701,
LOC103843805, LOC103843889, LOC103864337, LOC103847427, LOC103870901, LOC103851580, LOC103858321, LOC103859018, LOC103830122, LOC103842652, LOC103840617, LOC103868739, LOC103845564, LOC103866868, LOC103859229, LOC103871766, LOC103834298, LOC103837827, LOC103842437, LOC103833946, LOC103864380, LOC103843051, LOC103866206, LOC103846888, LOC103874649,
LOC103868419, LOC103829286, LOC103858094, LOC103845852, LOC103856300, LOC103846079, LOC103865285, LOC103854453, LOC103864989, LOC103847123, LOC103861937, LOC103870040, TRNAY-GUA, LOC103848902, LOC103839183, LOC103874819, LOC103847462, LOC103851862, LOC103833221, LOC103868439, LOC103870908, LOC103828258, LOC103847703, LOC103837521, LOC103870915,
LOC103857231, LOC103865882, LOC103857374, LOC103872661, LOC103850756, LOC103865168, LOC103845595, LOC103859618, LOC103846613, LOC103843115, LOC103846604, LOC103874784, LOC103843598, LOC103828601, LOC103868883, LOC103846686, LOC103843586, LOC103869779, LOC103854649, LOC103853367, LOC103856295, LOC103846123, LOC103851332, LOC103843203, LOC103845442,
LOC103831280, LOC103840171, LOC103864081, LOC103857220, LOC103835242, LOC103852456, LOC103846719, LOC103249153, LOC103834242, LOC103836502, LOC103853873, LOC103863505, LOC103839294, TRNAK-CUU, LOC103848015, LOC103832616, LOC103855001, LOC103841149, LOC103859179, LOC103843532, LOC103856659, TRNAT-CGU, LOC103837896, LOC103855523, LOC103864822,
LOC103854504, LOC103842070, LOC103832354, LOC103870466, LOC103845785, LOC103850766, LOC103828944, LOC103851834, LOC103862765, LOC103847715, LOC103852749, LOC103864524, LOC103829273, LOC103854466, LOC103873639, LOC103868570, LOC103868913, LOC103841836, LOC103874717, LOC103861596, LOC103851167, LOC103832055, LOC103858312, LOC103841812, LOC103864235,
LOC103833681, LOC103862143, LOC103861451, LOC103841348, LOC103862217, LOC103860163, LOC103857825, LOC103855815, LOC103873069, LOC103836126, LOC103873161, LOC103848054, TRNAS-AGA, LOC103863636, LOC103842060, LOC103835975, LOC103854683, LOC103834346, LOC103868868, LOC103853326, LOC103829519, LOC103838453, LOC103831067, LOC103828420, LOC103834883,
LOC103846081, LOC103867911, LOC103859800, LOC103848110, LOC103866284, LOC103847529, LOC103829631, LOC103840116, LOC103835725, LOC103866921, LOC103834860, LOC103858188, LOC103838394, LOC103874554, LOC103875200, LOC103851310, LOC103841619, LOC103844102, LOC103834902, LOC103874652, LOC103862939, LOC103858025, LOC103855746, LOC103838510, LOC103866790,
LOC103842587, LOC103856330, LOC103844414, LOC103870079, LOC103875182, LOC103862556, LOC103858361, LOC103856602, LOC103848372, LOC103872604, LOC103872816, LOC103849251, LOC103859714, LOC103841973, LOC103862845, LOC103872077, LOC103836098, LOC103866508, LOC103842166, LOC103856607, LOC103873200, LOC103841185, LOC103828898, LOC103855183, LOC103853649,
LOC103861007, LOC103851065, LOC103867432, LOC103828969, LOC103850268, LOC103870999, LOC103831241, LOC103857739, LOC103858189, LOC103870817, LOC103833891, LOC103859309, LOC103829977, LOC103874551, LOC103836554, LOC103838131, LOC103854138, LOC103827648, LOC103874726, LOC103828501, LOC103835264, LOC103872401, LOC103835339, LOC103861404, LOC103838272,
LOC103860970, LOC103844058, LOC103861978, LOC103869304, LOC103836956, LOC103871941, LOC103871993, LOC103840990, LOC103875069, LOC103851517, TRNAW-CCA, LOC103864619, LOC103842144, LOC103873375, LOC103832316, LOC103843150, LOC103831855, LOC103838570, LOC103873140, LOC103870446, LOC103869303, LOC103855624, LOC103844117, LOC103852777, LOC103853276,
LOC103875344, LOC103872939, LOC103863256, LOC103835673, LOC103850846, LOC103850139, LOC103829792, LOC103840890, LOC103847122, LOC103866749, LOC103863745, LOC103839122, LOC103834721, LOC103833267, LOC103872183, LOC103870658, LOC103858354, LOC103853495, LOC103842885, LOC103831914, LOC103863810, LOC103850473, LOC103841518, LOC103839634, LOC103835608,
LOC103864353, LOC103840539, LOC103827780, LOC103843552, LOC103866869, LOC103858331, LOC103870295, TRNAL-AAG, LOC103845570, LOC103842489, LOC103832151, LOC103861497, LOC103828097, LOC103862816, LOC103839755, LOC103855415, LOC103866619, LOC103839729, LOC103838869, LOC103873942, LOC103846174, LOC103859190, LOC103835892, LOC103846867, LOC103864621,
LOC103871458, LOC103873008, LOC103866136, LOC103865867, LOC103857955, LOC103843865, LOC103841498, LOC103829700, LOC103871976, LOC103833543, LOC103853010, LOC103872642, LOC103843831, LOC103832912, LOC103843780, LOC103861425, LOC103837458, LOC103846302, LOC103840760, LOC103867250, LOC103850299, LOC103852389, LOC103841390, LOC103874422, LOC103861569,
LOC103858422, LOC103839728, LOC103862001, LOC103837651, LOC103855108, LOC103834340, LOC103871002, LOC103852695, LOC103858685, TRNAM-CAU, LOC103847203, LOC103835654, LOC103831921, LOC103872766, LOC103838371, LOC103848498, LOC103862683, LOC103863430, LOC103861580, LOC103829513, LOC103864515, LOC103839905, LOC103839625, LOC103829415, LOC103829647,
LOC103863403, LOC103845418, TRNAE-UUC, LOC103845850, LOC103872284, LOC103856844, LOC103838222, LOC103872122, LOC103846274, LOC103833305, LOC103850226, LOC103842436, LOC103846999, LOC103849232, LOC103843052, TRNAR-UCU, LOC103856027, LOC103875098, LOC103861207, LOC103844800, LOC103829489, LOC103862795, LOC103857030, LOC103857025, LOC103831195,
LOC103875051, LOC103869189, LOC103855579, LOC103872616, LOC103836198, LOC103833292, LOC103851805, LOC103867635, LOC103847699, LOC103848755, LOC103838951, LOC103828892, LOC103835657, LOC103848905, LOC103855179, LOC103872524, LOC103842239, LOC103845685, LOC103853425, LOC103872312, LOC103861009, LOC103855607, LOC103832643, LOC103869217, LOC103840048,
LOC103831234, LOC103828134, LOC103867338, LOC103848824, LOC103832198, LOC103865141, LOC103872626, LOC103838547, LOC103864010, LOC103845488, LOC103868624, LOC103857531, LOC103871925, LOC103832397, LOC103860885, LOC103845725, LOC103868963
